Organism: Neiella litorisoli. Proteins placed by automatic annotation (unreviewed entries).

Sub-pathway: UDP-N-acetyl-alpha-D-glucosamine from N-acetyl-alpha-D-glucosamine 1-phosphate
Step 1 of 1: UDP-N-acetylglucosamine diphosphorylase (EC 2.7.7.23); glucosamine-1-phosphate N-acetyltransferase (EC 2.3.1.157). Genes: glmU (IC617_01600, A0A8J6UI54)
  N-acetyl-alpha-D-glucosamine 1-phosphate + UTP + H(+) = UDP-N-acetyl-alpha-D-glucosamine + diphosphate [RHEA:13509]
  alpha-D-glucosamine 1-phosphate + acetyl-CoA = N-acetyl-alpha-D-glucosamine 1-phosphate + CoA + H(+) [RHEA:13725]

Pathway: UDP-N-acetyl-alpha-D-glucosamine biosynthesis (nucleotide-sugar biosynthesis) in Neiella litorisoli.
